# Peptidoglycan biosynthesis - Candidatus Methylomirabilis oxygeniifera
KEGG pathway mox00550
Organism: Candidatus Methylomirabilis oxygeniifera (Prokaryotes > Bacteria > Bacteria incertae sedis > Methylomirabilis)
Derived from the reference map by orthology, which does not show that the pathway is active here.
Class: Metabolism > Glycan biosynthesis and metabolism

Peptidoglycan is a macromolecule made of long aminosugar strands cross-linked by short peptides. It forms the cell wall in bacteria surrounding the cytoplasmic membrane. The glycan strands are typically comprised of repeating N-acetylglucosamine (GlcNAc) and N-acetylmuramic acid (MurNAc) disaccharides. Each MurNAc is linked to a peptide of three to five amino acid residues. Disaccharide subunits are first assembled on the cytoplasmic side of the bacterial membrane on a polyisoprenoid anchor (lipid I and II). Polymerization of disaccharide subunits by transglycosylases and cross-linking of glycan strands by transpeptidases occur on the other side of the membrane. Bacterial cell wall biosynthesis inhibitors form a major class of antibiotics.

[Reactions]
* UDP-N-acetyl-alpha-D-glucosamine => UDP-N-acetyl-3-(1-carboxyvinyl)-D-glucosamine. Phosphoenolpyruvate + UDP-N-acetyl-alpha-D-glucosamine <=> UDP-N-acetyl-3-(1-carboxyvinyl)-D-glucosamine + Orthophosphate (R00660, EC 2.5.1.7). Catalysed by UDP-N-acetylglucosamine 1-carboxyvinyltransferase: murA (DAMO_2247).
* UDP-N-acetyl-3-(1-carboxyvinyl)-D-glucosamine => UDP-N-acetylmuramate. UDP-N-acetylmuramate + NAD+ <=> UDP-N-acetyl-3-(1-carboxyvinyl)-D-glucosamine + NADH + H+ (R03191, EC 1.3.1.98). Catalysed by UDP-N-acetylmuramate dehydrogenase: murB (DAMO_2295).
* UDP-N-acetylmuramate => UDP-N-acetylmuramoyl-L-alanine. ATP + UDP-N-acetylmuramate + L-Alanine <=> ADP + Orthophosphate + UDP-N-acetylmuramoyl-L-alanine (R03193, EC 6.3.2.8). Catalysed by UDP-N-acetylmuramate--alanine ligase: murC (DAMO_2296).
* UDP-N-acetylmuramoyl-L-alanine => UDP-N-acetylmuramoyl-L-alanyl-D-glutamate. ATP + UDP-N-acetylmuramoyl-L-alanine + D-Glutamate <=> ADP + Orthophosphate + UDP-N-acetylmuramoyl-L-alanyl-D-glutamate (R02783, EC 6.3.2.9). Catalysed by UDP-N-acetylmuramoylalanine--D-glutamate ligase: murD (DAMO_2299).
* UDP-N-acetylmuramoyl-L-alanyl-gamma-D-glutamyl-L-lysine + D-Alanyl-D-alanine => UDPMurNAc(oyl-L-Ala-D-gamma-Glu-L-Lys-D-Ala-D-Ala). ATP + UDP-N-acetylmuramoyl-L-alanyl-gamma-D-glutamyl-L-lysine + D-Alanyl-D-alanine <=> ADP + Orthophosphate + UDPMurNAc(oyl-L-Ala-D-gamma-Glu-L-Lys-D-Ala-D-Ala) (R04573, EC 6.3.2.10). Catalysed by UDP-N-acetylmuramoyl-tripeptide--D-alanyl-D-alanine ligase: DAMO_2302.
* UDPMurNAc(oyl-L-Ala-D-gamma-Glu-L-Lys-D-Ala-D-Ala) + di-trans,poly-cis-Undecaprenyl phosphate => MurAc(oyl-L-Ala-D-gamma-Glu-L-Lys-D-Ala-D-Ala)-diphospho-undecaprenol. UDPMurNAc(oyl-L-Ala-D-gamma-Glu-L-Lys-D-Ala-D-Ala) + di-trans,poly-cis-Undecaprenyl phosphate <=> UMP + MurAc(oyl-L-Ala-D-gamma-Glu-L-Lys-D-Ala-D-Ala)-diphospho-undecaprenol (R05629, EC 2.7.8.13). Catalysed by phospho-N-acetylmuramoyl-pentapeptide-transferase: mraY (DAMO_2300).
* MurAc(oyl-L-Ala-D-gamma-Glu-L-Lys-D-Ala-D-Ala)-diphospho-undecaprenol => Undecaprenyl-diphospho-N-acetylmuramoyl-(N-acetylglucosamine)-L-alanyl-gamma-D-glutamyl-L-lysyl-D-alanyl-D-alanine. MurAc(oyl-L-Ala-D-gamma-Glu-L-Lys-D-Ala-D-Ala)-diphospho-undecaprenol + UDP-N-acetyl-alpha-D-glucosamine <=> Undecaprenyl-diphospho-N-acetylmuramoyl-(N-acetylglucosamine)-L-alanyl-gamma-D-glutamyl-L-lysyl-D-alanyl-D-alanine + UDP (R05662, EC 2.4.1.227). Catalysed by UDP-N-acetylglucosamine--N-acetylmuramyl-(pentapeptide) pyrophosphoryl-undecaprenol N-acetylglucosamine transferase: murG (DAMO_2297).
* UDP-N-acetylmuramoyl-L-alanyl-D-glutamate => UDP-N-acetylmuramoyl-L-alanyl-gamma-D-glutamyl-meso-2,6-diaminopimelate. ATP + UDP-N-acetylmuramoyl-L-alanyl-D-glutamate + meso-2,6-Diaminoheptanedioate <=> ADP + Orthophosphate + UDP-N-acetylmuramoyl-L-alanyl-gamma-D-glutamyl-meso-2,6-diaminopimelate (R02788, EC 6.3.2.13). Catalysed by UDP-N-acetylmuramoyl-L-alanyl-D-glutamate--2,6-diaminopimelate ligase: murE (DAMO_2304).
* UDP-N-acetylmuramoyl-L-alanyl-gamma-D-glutamyl-meso-2,6-diaminopimelate + D-Alanyl-D-alanine => UDP-N-acetylmuramoyl-L-alanyl-D-glutamyl-6-carboxy-L-lysyl-D-alanyl-D-alanine. ATP + UDP-N-acetylmuramoyl-L-alanyl-gamma-D-glutamyl-meso-2,6-diaminopimelate + D-Alanyl-D-alanine <=> ADP + Orthophosphate + UDP-N-acetylmuramoyl-L-alanyl-D-glutamyl-6-carboxy-L-lysyl-D-alanyl-D-alanine (R04617, EC 6.3.2.10). Catalysed by UDP-N-acetylmuramoyl-tripeptide--D-alanyl-D-alanine ligase: DAMO_2302.
* UDP-N-acetylmuramoyl-L-alanyl-D-glutamyl-6-carboxy-L-lysyl-D-alanyl-D-alanine + di-trans,poly-cis-Undecaprenyl phosphate => Undecaprenyl-diphospho-N-acetylmuramoyl-L-alanyl-D-glutamyl-meso-2,6-diaminopimeloyl-D-alanyl-D-alanine. UDP-N-acetylmuramoyl-L-alanyl-D-glutamyl-6-carboxy-L-lysyl-D-alanyl-D-alanine + di-trans,poly-cis-Undecaprenyl phosphate <=> UMP + Undecaprenyl-diphospho-N-acetylmuramoyl-L-alanyl-D-glutamyl-meso-2,6-diaminopimeloyl-D-alanyl-D-alanine (R05630, EC 2.7.8.13). Catalysed by phospho-N-acetylmuramoyl-pentapeptide-transferase: mraY.
* Undecaprenyl-diphospho-N-acetylmuramoyl-L-alanyl-D-glutamyl-meso-2,6-diaminopimeloyl-D-alanyl-D-alanine => Undecaprenyl-diphospho-N-acetylmuramoyl-(N-acetylglucosamine)-L-alanyl-D-glutamyl-meso-2,6-diaminopimeloyl-D-alanyl-D-alanine. Undecaprenyl-diphospho-N-acetylmuramoyl-L-alanyl-D-glutamyl-meso-2,6-diaminopimeloyl-D-alanyl-D-alanine + UDP-N-acetyl-alpha-D-glucosamine <=> Undecaprenyl-diphospho-N-acetylmuramoyl-(N-acetylglucosamine)-L-alanyl-D-glutamyl-meso-2,6-diaminopimeloyl-D-alanyl-D-alanine + UDP (R05032, EC 2.4.1.227). Catalysed by UDP-N-acetylglucosamine--N-acetylmuramyl-(pentapeptide) pyrophosphoryl-undecaprenol N-acetylglucosamine transferase: murG.
* UDP-N-acetyl-3-(1-carboxyvinyl)-D-glucosamine => UDP-N-acetylmuramate. UDP-N-acetylmuramate + NADP+ <=> UDP-N-acetyl-3-(1-carboxyvinyl)-D-glucosamine + NADPH + H+ (R03192, EC 1.3.1.98). Catalysed by UDP-N-acetylmuramate dehydrogenase: murB.
* D-Alanine <=> D-Alanyl-D-alanine. ATP + 2 D-Alanine <=> ADP + Orthophosphate + D-Alanyl-D-alanine (R01150, EC 6.3.2.4). Catalysed by D-alanine-D-alanine ligase: DAMO_2301.

[Other genes on the map]
* DAMO_0638: Multimodular transpeptidase-transglycosylase [K05366; EC 2.4.99.28, 3.4.16.4]
* DAMO_0869: putative Peptidoglycan glycosyltransferase [K05366; EC 2.4.99.28, 3.4.16.4]
* mrcA (DAMO_1846): Penicillin-binding protein 1A (PBP-1a) (PBP1a) [Includes: Penicillin-insensitive transglycosylase (Peptidoglycan TGase); Penicillin-sensitive transpeptidase (DD-transpeptidase)] [K05366; EC 2.4.99.28, 3.4.16.4]
* DAMO_2890: Penicillin-binding protein 1A [K05366; EC 2.4.99.28, 3.4.16.4]
* DAMO_2095: Multimodular transpeptidase-transglycosylase [K21464; EC 2.4.99.28, 3.4.16.4]
* ftsW (DAMO_2298): essential cell division protein (stabilizes FtsZ ring) [K03588; EC 2.4.99.28]
* mrdB (DAMO_3135): Rod shape-determining protein rodA [K05837; EC 2.4.99.28]
* mrdA (DAMO_3134): Penicillin-binding protein 2 [K05515; EC 3.4.16.4]
* DAMO_0058: putative Serine-type D-Ala-D-Ala carboxypeptidase [K07258; EC 3.4.16.4]

[Compounds on the reference map, across all species]
UDP-N-acetyl-alpha-D-glucosamine; D-Alanine; trans,trans-Farnesyl diphosphate; UDP-N-acetylmuramoyl-L-alanyl-D-glutamate; D-Alanyl-D-alanine; UDP-N-acetylmuramate; UDP-N-acetylmuramoyl-L-alanine; di-trans,poly-cis-Undecaprenyl diphosphate; UDP-N-acetyl-3-(1-carboxyvinyl)-D-glucosamine; UDPMurNAc(oyl-L-Ala-D-gamma-Glu-L-Lys-D-Ala-D-Ala); MurAc(oyl-L-Ala-D-gamma-Glu-L-Lys-D-Ala-D-Ala)-diphospho-undecaprenol; UDP-N-acetylmuramoyl-L-alanyl-gamma-D-glutamyl-meso-2,6-diaminopimelate; UDP-N-acetylmuramoyl-L-alanyl-D-glutamyl-6-carboxy-L-lysyl-D-alanyl-D-alanine; UDP-N-acetylmuramoyl-L-alanyl-gamma-D-glutamyl-L-lysine; Undecaprenyl-diphospho-N-acetylmuramoyl-(N-acetylglucosamine)-L-alanyl-gamma-D-glutamyl-L-lysyl-D-alanyl-D-alanine; Undecaprenyl-diphospho-N-acetylmuramoyl-(N-acetylglucosamine)-L-alanyl-D-isoglutaminyl-L-lysyl-D-alanyl-D-alanine; Undecaprenyl-diphospho-N-acetylmuramoyl-(N-acetylglucosamine)-L-alanyl-D-isoglutaminyl-L-lysyl-(glycyl)5-D-alanyl-D-alanine; Crosslinked peptidoglycan; Undecaprenyl-diphospho-N-acetylmuramoyl-L-alanyl-D-glutamyl-meso-2,6-diaminopimeloyl-D-alanyl-D-alanine; Undecaprenyl-diphospho-N-acetylmuramoyl-(N-acetylglucosamine)-L-alanyl-D-glutamyl-meso-2,6-diaminopimeloyl-D-alanyl-D-alanine; Undecaprenyl-diphospho-N-acetylmuramoyl-(N-acetylglucosamine)-L-alanyl-D-isoglutaminyl-L-lysyl-(glycyl)-D-alanyl-D-alanine; Undecaprenyl-diphospho-N-acetylmuramoyl-(N-acetylglucosamine)-L-alanyl-D-isoglutaminyl-L-lysyl-(glycyl)3-D-alanyl-D-alanine; Undecaprenyl-diphospho-N-acetylmuramoyl-(N-acetylglucosamine)-L-alanyl-gamma-D-glutamyl-L-lysyl-(L-alanyl-L-alanyl)-D-alanyl-D-alanine; Undecaprenyl-diphospho-N-acetylmuramoyl-(N-acetylglucosamine)-L-alanyl-gamma-D-glutamyl-L-lysyl-(L-alanyl)-D-alanyl-D-alanine; di-trans,poly-cis-Undecaprenyl phosphate; di-trans,poly-cis-Undecaprenol; UDP-N-acetyl-alpha-D-muramoyl-L-alanyl-L-glutamate

[Related pathways]
* D-Amino acid metabolism; Amino sugar and nucleotide sugar metabolism; Terpenoid backbone biosynthesis
